Gene set: MIRBASE_MIR8663
Species: Gossypium raimondii
Database: PlantGSEA
Description: Predicted targets of miR8663

Genes (30):
- Gorai.008G246900
- Gorai.001G025900
- Gorai.008G096000
- Gorai.007G188200
- Gorai.013G067300
- Gorai.006G232000
- Gorai.004G262000
- Gorai.008G034000
- Gorai.009G056000
- Gorai.005G205200
- Gorai.001G114400
- Gorai.010G008600
- Gorai.006G054700
- Gorai.012G076000
- Gorai.007G351800
- Gorai.007G015500
- Gorai.012G039300
- Gorai.001G198000
- Gorai.013G096300
- Gorai.009G438900
- Gorai.001G220600
- Gorai.013G019000
- Gorai.010G242200
- Gorai.010G025000
- Gorai.004G115100
- Gorai.001G083100
- Gorai.005G126400
- Gorai.009G440000
- Gorai.006G227900
- Gorai.001G100000
